One subsystem of Gut microbiome atlas model msp_0828, a genome-scale metabolic model of Massiliomicrobiota sp. An80 & An105 & An134 & An142 (metagenomic species pangenome msp_0828): 9 reactions.
The model file names no subsystems; reactions are grouped by the subsystem or pathway that their identifiers have in BiGG, VMH, KEGG or MetaCyc, so a group may be only a fragment of its pathway.

1. ATP:4-methyl-5-(2-hydroxyethyl)-thiazole 2-phosphotransferase, EC 2.7.1.50
   ATP + 4-Methyl-5--2-hydroxyethyl-thiazole → ADP + 4-Methyl-5--2-phosphoethyl-thiazole  (cytosol)

2. 2-Methyl-4-amino-5-hydroxymethylpyrimidine-diphosphate:4-methyl-5-, EC 2.5.1.3
   H+ + 4-Methyl-5--2-phosphoethyl-thiazole + 4-Amino-2-methyl-5-diphosphomethylpyrimidine ⇌ PPi + Thiamine phosphate  (cytosol)

3. thiamin phosphatase, extracellular, EC 3.1.3.-, 3.1.3.2
   H2O + Thiamine phosphate → Phosphate + H+ + Thiamin  (cytosol)

4. ATP:thiamin pyrophosphotransferase, EC 2.7.6.2
   ATP + Thiamin → AMP + TPP  (cytosol)

5. Thiamin diphosphate phosphohydrolase, EC 3.6.1.15
   H2O + TPP → Phosphate + H+ + Thiamine phosphate  (cytosol)

6. ATP:thiamin pyrophosphotransferase, EC 2.7.4.15, 2.7.6.2
   ATP + TPP ⇌ ADP + Thiamin triphosphate  (cytosol)

7. ATP:4-amino-2-methyl-5-phosphomethylpyrimidine phosphotransferase, EC 2.7.4.7
   ATP + 4-Amino-5-phosphomethyl-2-methylpyrimidine ⇌ ADP + 4-Amino-2-methyl-5-diphosphomethylpyrimidine  (cytosol)

8. 1-Deoxy-D-xylulose-5-phosphate pyruvate-lyase (carboxylating), EC 2.2.1.7
   Pyruvate + H+ + Glyceraldehyde3-phosphate → CO2 + 1-deoxy-D-xylulose5-phosphate  (cytosol)

9. L-cysteine:[ThiI] sulfurtransferase, EC 2.8.1.7
   L-Cysteine + C15811 ⇌ L-Alanine + C15812  (cytosol)

Subsystem: Thiamine metabolism